Transport, Inner Membrane in Mycobacterium flavescens M6
Subsystem of EMBL GEMs Mycobacterium flavescens M6, a genome-scale metabolic model of Mycobacterium flavescens M6. It holds 108 reactions and 50 genes.
The model file names no subsystems; reactions are grouped by the subsystem or pathway that their identifiers have in BiGG, VMH, KEGG or MetaCyc, so a group may be only a fragment of its pathway.

1. 1,2 diacylglycerol transport via flipping (periplasm to cytoplasm, n-C16:0)
   1,2-Diacyl-sn-glycerol (dihexadecanoyl, n-C16:0) [periplasm] => 1,2-Diacyl-sn-glycerol (dihexadecanoyl, n-C16:0) [cytosol]

2. 2-Acyl-sn-glycero-3-phosphatidate (n-C12:0) transporter via facilitated diffusion (periplasm)
   2-dodecanoyl-sn-glycerol 3-phosphate [periplasm] => 2-dodecanoyl-sn-glycerol 3-phosphate [cytosol]

3. 2-Acyl-sn-glycero-3-phosphatidate (n-C14:0) transporter via facilitated diffusion (periplasm)
   2-tetradecanoyl-sn-glycerol 3-phosphate [periplasm] => 2-tetradecanoyl-sn-glycerol 3-phosphate [cytosol]

4. 2-Acyl-sn-glycero-3-phosphatidate (n-C14:1) transporter via facilitated diffusion (periplasm)
   2-tetradec-7-enoyl-sn-glycerol 3-phosphate [periplasm] => 2-tetradec-7-enoyl-sn-glycerol 3-phosphate [cytosol]

5. 2-Acyl-sn-glycero-3-phosphatidate (n-C16:1) transporter via facilitated diffusion (periplasm)
   2-hexadec-9-enoyl-sn-glycerol 3-phosphate [periplasm] => 2-hexadec-9-enoyl-sn-glycerol 3-phosphate [cytosol]

6. 2-Acyl-sn-glycero-3-phosphatidate (n-C18:1) transporter via facilitated diffusion (periplasm)
   2-octadec-11-enoyl-sn-glycerol 3-phosphate [periplasm] => 2-octadec-11-enoyl-sn-glycerol 3-phosphate [cytosol]

7. 2-Acyl-sn-glycero-3-phosphoethanolamine (n-C12:0) transporter via facilitated diffusion (periplasm)
   2-Acyl-sn-glycero-3-phosphoethanolamine (n-C12:0) [periplasm] => 2-Acyl-sn-glycero-3-phosphoethanolamine (n-C12:0) [cytosol]

8. 2-Acyl-sn-glycero-3-phosphoethanolamine (n-C14:0) transporter via facilitated diffusion (periplasm)
   2-Acyl-sn-glycero-3-phosphoethanolamine (n-C14:0) [periplasm] => 2-Acyl-sn-glycero-3-phosphoethanolamine (n-C14:0) [cytosol]

9. 2-Acyl-sn-glycero-3-phosphoethanolamine (n-C14:1) transporter via facilitated diffusion (periplasm)
   2-Acyl-sn-glycero-3-phosphoethanolamine (n-C14:1) [periplasm] => 2-Acyl-sn-glycero-3-phosphoethanolamine (n-C14:1) [cytosol]

10. 2-Acyl-sn-glycero-3-phosphoethanolamine (n-C16:0) transporter via facilitated diffusion (periplasm)
   2-Acyl-sn-glycero-3-phosphoethanolamine (n-C16:0) [periplasm] => 2-Acyl-sn-glycero-3-phosphoethanolamine (n-C16:0) [cytosol]

11. 2-Acyl-sn-glycero-3-phosphoethanolamine (n-C16:1) transporter via facilitated diffusion (periplasm)
   2-Acyl-sn-glycero-3-phosphoethanolamine (n-C16:1) [periplasm] => 2-Acyl-sn-glycero-3-phosphoethanolamine (n-C16:1) [cytosol]

12. 2-Acyl-sn-glycero-3-phosphoethanolamine (n-C18:0) transporter via facilitated diffusion (periplasm)
   2-Acyl-sn-glycero-3-phosphoethanolamine (n-C18:0) [periplasm] => 2-Acyl-sn-glycero-3-phosphoethanolamine (n-C18:0) [cytosol]

13. 2-Acyl-sn-glycero-3-phosphoethanolamine (n-C18:1) transporter via facilitated diffusion (periplasm)
   2-Acyl-sn-glycero-3-phosphoethanolamine (n-C18:1) [periplasm] => 2-Acyl-sn-glycero-3-phosphoethanolamine (n-C18:1) [cytosol]

14. 2-Acyl-sn-glycero-3-phosphoglycerol (n-C12:0) transporter via facilitated diffusion (periplasm)
   2-Acyl-sn-glycero-3-phosphoglycerol (n-C12:0) [periplasm] => 2-Acyl-sn-glycero-3-phosphoglycerol (n-C12:0) [cytosol]

15. 2-Acyl-sn-glycero-3-phosphoglycerol (n-C14:0) transporter via facilitated diffusion (periplasm)
   2-Acyl-sn-glycero-3-phosphoglycerol (n-C14:0) [periplasm] => 2-Acyl-sn-glycero-3-phosphoglycerol (n-C14:0) [cytosol]

16. 2-Acyl-sn-glycero-3-phosphoglycerol (n-C14:1) transporter via facilitated diffusion (periplasm)
   2-Acyl-sn-glycero-3-phosphoglycerol (n-C14:1) [periplasm] => 2-Acyl-sn-glycero-3-phosphoglycerol (n-C14:1) [cytosol]

17. 2-Acyl-sn-glycero-3-phosphoglycerol (n-C16:1) transporter via facilitated diffusion (periplasm)
   2-Acyl-sn-glycero-3-phosphoglycerol (n-C16:1) [periplasm] => 2-Acyl-sn-glycero-3-phosphoglycerol (n-C16:1) [cytosol]

18. 2-Acyl-sn-glycero-3-phosphoglycerol (n-C18:0) transporter via facilitated diffusion (periplasm)
   2-Acyl-sn-glycero-3-phosphoglycerol (n-C18:0) [periplasm] => 2-Acyl-sn-glycero-3-phosphoglycerol (n-C18:0) [cytosol]

19. 2-Acyl-sn-glycero-3-phosphoglycerol (n-C18:1) transporter via facilitated diffusion (periplasm)
   2-Acyl-sn-glycero-3-phosphoglycerol (n-C18:1) [periplasm] => 2-Acyl-sn-glycero-3-phosphoglycerol (n-C18:1) [cytosol]

20. H+/Isovalerate symport (periplasm)
   H+ [periplasm] + 3-Methylbutanoic acid [periplasm] => H+ [cytosol] + 3-Methylbutanoic acid [cytosol]
   Genes: WP_069414522.1

21. Na+/Isovalerate symport (periplasm)
   Sodium [periplasm] + 3-Methylbutanoic acid [periplasm] => Sodium [cytosol] + 3-Methylbutanoic acid [cytosol]
   Genes: WP_069414522.1

22. 4 hydroxyphenylacetate transport in via proton symport periplasm
   H+ [periplasm] + 4-Hydroxyphenylacetate [periplasm] => H+ [cytosol] + 4-Hydroxyphenylacetate [cytosol]
   Genes: WP_069414238.1 or WP_069414278.1

23. Acetate reversible transport via proton symport (periplasm)
   Acetate [periplasm] + H+ [periplasm] <=> Acetate [cytosol] + H+ [cytosol]
   Genes: WP_069414522.1

24. Na+/Acetate symport (periplasm)
   Acetate [periplasm] + Sodium [periplasm] <=> Acetate [cytosol] + Sodium [cytosol]
   Genes: WP_069414520.1 or WP_069414522.1

25. D-alanyl-D-alanine (DalaDala) transport via ABC system (periplasm)
   ATP [cytosol] + H2O [cytosol] + D-Alanyl-D-alanine [periplasm] => ADP [cytosol] + D-Alanyl-D-alanine [cytosol] + H+ [cytosol] + Phosphate [cytosol]
   Genes: WP_069412855.1 and WP_069412856.1 and WP_069413030.1 and WP_069416291.1 and WP_069416292.1

26. Allantoin transport in via proton symport (periplasm)
   Allantoin [periplasm] + H+ [periplasm] <=> Allantoin [cytosol] + H+ [cytosol]
   Genes: WP_084294017.1

27. Butanesulfonate transport via ABC system (periplasm)
   ATP [cytosol] + H2O [cytosol] + Butanesulfonate [periplasm] => ADP [cytosol] + Butanesulfonate [cytosol] + H+ [cytosol] + Phosphate [cytosol]
   Genes: WP_069415163.1 and WP_069415164.1 and WP_069415165.1

28. Butyrate transport via proton symport, reversible (periplasm)
   Butyrate (n-C4:0) [periplasm] + H+ [periplasm] <=> Butyrate (n-C4:0) [cytosol] + H+ [cytosol]
   Genes: WP_069414522.1

29. Butyrate transport via sodium symport (periplasm)
   Butyrate (n-C4:0) [periplasm] + Sodium [periplasm] => Butyrate (n-C4:0) [cytosol] + Sodium [cytosol]
   Genes: WP_069414522.1

30. Calcium transport via ABC system (periplasm), EC 3.6.3.8
   ATP [cytosol] + H2O [cytosol] + Calcium [periplasm] => ADP [cytosol] + Calcium [cytosol] + H+ [cytosol] + Phosphate [cytosol]
   Genes: WP_069415557.1

31. L-Cysteinylglycine (Cys-Gly) transport via ABC system (periplasm)
   ATP [cytosol] + H2O [cytosol] + Cys-Gly [periplasm] => ADP [cytosol] + Cys-Gly [cytosol] + H+ [cytosol] + Phosphate [cytosol]
   Genes: WP_069412855.1 and WP_069412856.1 and WP_069413030.1 and WP_069416291.1 and WP_069416292.1

32. Choline transport via ABC system (periplasm)
   ATP [cytosol] + H2O [cytosol] + Choline [periplasm] => ADP [cytosol] + Choline [cytosol] + H+ [cytosol] + Phosphate [cytosol]
   Genes: WP_069413416.1 and WP_069413417.1 and WP_069413418.1

33. L-carnitine transport via ABC system (periplasm)
   ATP [cytosol] + H2O [cytosol] + L-Carnitine [periplasm] => ADP [cytosol] + L-Carnitine [cytosol] + H+ [cytosol] + Phosphate [cytosol]
   Genes: WP_069413416.1 and WP_069413417.1 and WP_069413418.1

34. L-carnitine outward transport (H+ antiport)
   L-Carnitine [periplasm] + H+ [periplasm] <=> L-Carnitine [cytosol] + H+ [cytosol]
   Genes: WP_069416649.1

35. D-carnitine outward transport (H+ antiport)
   D-Carnitine [periplasm] + H+ [periplasm] <=> D-Carnitine [cytosol] + H+ [cytosol]
   Genes: WP_069416649.1

36. Crotonobetaine transport via ABC system (periplasm)
   ATP [cytosol] + H2O [cytosol] + Crotonobetaine [periplasm] => ADP [cytosol] + Crotonobetaine [cytosol] + H+ [cytosol] + Phosphate [cytosol]

37. Cronobetaine outward transport (H+ antiport)
   Crotonobetaine [periplasm] + H+ [periplasm] <=> Crotonobetaine [cytosol] + H+ [cytosol]
   Genes: WP_069416649.1

38. Fatty-acid--CoA ligase (butanoate transport via vectoral Co-A coupling)
   ATP [cytosol] + CoA [cytosol] + Butyrate (n-C4:0) [periplasm] + H+ [periplasm] => AMP [cytosol] + Butanoyl-CoA [cytosol] + H+ [cytosol] + Diphosphate [cytosol]
   Genes: WP_069411640.1

39. Fatty-acid--CoA ligase (isovalerate transport via vectoral Co-A coupling)
   ATP [cytosol] + CoA [cytosol] + H+ [periplasm] + 3-Methylbutanoic acid [periplasm] => AMP [cytosol] + H+ [cytosol] + Diphosphate [cytosol] + Isovaleryl-CoA [cytosol]
   Genes: WP_069411640.1

40. Iron (II) transport via ABC system (GTP) (periplasm)
   GTP [cytosol] + H2O [cytosol] + Fe2+ [periplasm] => Fe2+ [cytosol] + GDP [cytosol] + H+ [cytosol] + Phosphate [cytosol]
   Genes: WP_069412904.1

41. Iron (III) transport via ABC system (GTP) (periplasm)
   GTP [cytosol] + H2O [cytosol] + Fe3+ [periplasm] => Fe3+ [cytosol] + GDP [cytosol] + H+ [cytosol] + Phosphate [cytosol]
   Genes: WP_069412904.1

42. Enterochelin transport2 via ABC system periplasm
   ATP [cytosol] + Enterochelin [cytosol] + H2O [cytosol] => ADP [cytosol] + H+ [cytosol] + Phosphate [cytosol] + Enterochelin [periplasm]
   Genes: WP_069415546.1

43. Enterochelin transport (secretion)
   Enterochelin [cytosol] + H+ [periplasm] => H+ [cytosol] + Enterochelin [periplasm]
   Genes: WP_069412650.1

44. Formamide transport
   Formamide [cytosol] <=> Formamide [periplasm]

45. D-gluconate transport via proton symport, reversible (periplasm)
   D-Gluconate [periplasm] + H+ [periplasm] <=> D-Gluconate [cytosol] + H+ [cytosol]
   Genes: WP_069413438.1

46. D-glucose transport in via proton symport (periplasm)
   D-Glucose [periplasm] + H+ [periplasm] => D-Glucose [cytosol] + H+ [cytosol]
   Genes: WP_069413360.1

47. D-glucuronate transport via proton symport, reversible (periplasm)
   D-Glucuronate [periplasm] + H+ [periplasm] <=> D-Glucuronate [cytosol] + H+ [cytosol]
   Genes: WP_069413784.1

48. Glycine betaine transport via ABC system (periplasm)
   ATP [cytosol] + H2O [cytosol] + Glycine betaine [periplasm] => ADP [cytosol] + Glycine betaine [cytosol] + H+ [cytosol] + Phosphate [cytosol]
   Genes: WP_069413416.1 and WP_069413417.1 and WP_069413418.1

49. Glycine betaine transport via proton symport (periplasm)
   Glycine betaine [periplasm] + H+ [periplasm] => Glycine betaine [cytosol] + H+ [cytosol]
   Genes: WP_069416649.1

50. Glycolate transport via proton symport, reversible (periplasm)
   Glycolate [periplasm] + H+ [periplasm] <=> Glycolate [cytosol] + H+ [cytosol]

51. Glycolate transport via sodium symport (periplasm)
   Glycolate [periplasm] + Sodium [periplasm] => Glycolate [cytosol] + Sodium [cytosol]
   Genes: WP_069414520.1

52. Glycerol transport via channel (periplasm)
   Glycerol [cytosol] <=> Glycerol [periplasm]
   Genes: none (spontaneous)

53. H2O transport via diffusion (periplasm)
   H2O [periplasm] <=> H2O [cytosol]
   Genes: none (spontaneous)

54. Hexanoate transport via proton symport, reversible (periplasm)
   H+ [periplasm] + Hexanoate (n-C6:0) [periplasm] <=> H+ [cytosol] + Hexanoate (n-C6:0) [cytosol]

55. L-histidine transport via ABC system (periplasm), EC 3.6.3.21
   ATP [cytosol] + H2O [cytosol] + L-Histidine [periplasm] => ADP [cytosol] + H+ [cytosol] + L-Histidine [cytosol] + Phosphate [cytosol]
   Genes: WP_069412264.1 and WP_069414173.1

56. L-histidine reversible transport via proton symport (periplasm)
   H+ [periplasm] + L-Histidine [periplasm] <=> H+ [cytosol] + L-Histidine [cytosol]

57. Isethionate transport via ABC system (periplasm)
   ATP [cytosol] + H2O [cytosol] + Isethionic acid [periplasm] => ADP [cytosol] + H+ [cytosol] + Isethionic acid [cytosol] + Phosphate [cytosol]
   Genes: WP_069415163.1 and WP_069415164.1 and WP_069415165.1

58. L-leucine transport via ABC system (periplasm)
   ATP [cytosol] + H2O [cytosol] + L-Leucine [periplasm] => ADP [cytosol] + H+ [cytosol] + L-Leucine [cytosol] + Phosphate [cytosol]
   Genes: WP_069412030.1 and WP_069412271.1 and WP_069412273.1 and WP_069412274.1 and WP_069412275.1

59. L-leucine reversible transport via proton symport (periplasm)
   H+ [periplasm] + L-Leucine [periplasm] <=> H+ [cytosol] + L-Leucine [cytosol]

60. Manganese (Mn+2) transport in via proton symport (periplasm)
   H+ [periplasm] + Mn2+ [periplasm] => H+ [cytosol] + Mn2+ [cytosol]
   Genes: WP_084294215.1

61. Phosphatidate transport via ABC system (n-C12:0, periplasm)
   ATP [cytosol] + H2O [cytosol] + 1,2-didodecanoyl-sn-glycerol 3-phosphate [cytosol] => ADP [cytosol] + H+ [cytosol] + Phosphate [cytosol] + 1,2-didodecanoyl-sn-glycerol 3-phosphate [periplasm]
   Genes: WP_069414906.1 or WP_069415544.1

62. Phosphatidate transport via ABC system (n-C14:0, periplasm)
   ATP [cytosol] + H2O [cytosol] + 1,2-ditetradecanoyl-sn-glycerol 3-phosphate [cytosol] => ADP [cytosol] + H+ [cytosol] + Phosphate [cytosol] + 1,2-ditetradecanoyl-sn-glycerol 3-phosphate [periplasm]
   Genes: WP_069414906.1 or WP_069415544.1

63. Phosphatidate transport via ABC system (n-C14:1, periplasm)
   ATP [cytosol] + H2O [cytosol] + 1,2-ditetradec-7-enoyl-sn-glycerol 3-phosphate [cytosol] => ADP [cytosol] + H+ [cytosol] + Phosphate [cytosol] + 1,2-ditetradec-7-enoyl-sn-glycerol 3-phosphate [periplasm]
   Genes: WP_069414906.1 or WP_069415544.1

64. Phosphatidate transport via ABC system (n-C16:1, periplasm)
   ATP [cytosol] + H2O [cytosol] + 1,2-dihexadec-9-enoyl-sn-glycerol 3-phosphate [cytosol] => ADP [cytosol] + H+ [cytosol] + Phosphate [cytosol] + 1,2-dihexadec-9-enoyl-sn-glycerol 3-phosphate [periplasm]
   Genes: WP_069414906.1 or WP_069415544.1

65. Phosphatidate transport via ABC system (n-C18:1, periplasm)
   ATP [cytosol] + H2O [cytosol] + 1,2-dioctadec-11-enoyl-sn-glycerol 3-phosphate [cytosol] => ADP [cytosol] + H+ [cytosol] + Phosphate [cytosol] + 1,2-dioctadec-11-enoyl-sn-glycerol 3-phosphate [periplasm]
   Genes: WP_069414906.1 or WP_069415544.1

66. Phosphatidylethanolamine transport via ABC system (n-C12:0, periplasm)
   ATP [cytosol] + H2O [cytosol] + Phosphatidylethanolamine (didodecanoyl, n-C12:0) [cytosol] => ADP [cytosol] + H+ [cytosol] + Phosphate [cytosol] + Phosphatidylethanolamine (didodecanoyl, n-C12:0) [periplasm]
   Genes: WP_069414906.1 or WP_069415544.1

67. Phosphatidylethanolamine transport via ABC system (n-C14:0, periplasm)
   ATP [cytosol] + H2O [cytosol] + Phosphatidylethanolamine (ditetradecanoyl, n-C14:0) [cytosol] => ADP [cytosol] + H+ [cytosol] + Phosphate [cytosol] + Phosphatidylethanolamine (ditetradecanoyl, n-C14:0) [periplasm]
   Genes: WP_069414906.1 or WP_069415544.1

68. Phosphatidylethanolamine transport via ABC system (n-C14:1, periplasm)
   ATP [cytosol] + H2O [cytosol] + Phosphatidylethanolamine (ditetradec-7-enoyl, n-C14:1) [cytosol] => ADP [cytosol] + H+ [cytosol] + Phosphate [cytosol] + Phosphatidylethanolamine (ditetradec-7-enoyl, n-C14:1) [periplasm]
   Genes: WP_069414906.1 or WP_069415544.1

69. Phosphatidylethanolamine transport via ABC system (n-C16:0, periplasm)
   ATP [cytosol] + H2O [cytosol] + Phosphatidylethanolamine (dihexadecanoyl, n-C16:0) [cytosol] => ADP [cytosol] + H+ [cytosol] + Phosphate [cytosol] + Phosphatidylethanolamine (dihexadecanoyl, n-C16:0) [periplasm]
   Genes: WP_069414906.1 or WP_069415544.1

70. Phosphatidylethanolamine transport via ABC system (n-C16:1, periplasm)
   ATP [cytosol] + H2O [cytosol] + Phosphatidylethanolamine (dihexadec-9enoyl, n-C16:1) [cytosol] => ADP [cytosol] + H+ [cytosol] + Phosphate [cytosol] + Phosphatidylethanolamine (dihexadec-9enoyl, n-C16:1) [periplasm]
   Genes: WP_069414906.1 or WP_069415544.1

71. Phosphatidylethanolamine transport via ABC system (n-C18:0, periplasm)
   ATP [cytosol] + H2O [cytosol] + Phosphatidylethanolamine (dioctadecanoyl, n-C18:0) [cytosol] => ADP [cytosol] + H+ [cytosol] + Phosphate [cytosol] + Phosphatidylethanolamine (dioctadecanoyl, n-C18:0) [periplasm]
   Genes: WP_069414906.1 or WP_069415544.1

72. Phosphatidylethanolamine transport via ABC system (n-C18:1, periplasm)
   ATP [cytosol] + H2O [cytosol] + Phosphatidylethanolamine (dioctadec-11-enoyl, n-C18:1) [cytosol] => ADP [cytosol] + H+ [cytosol] + Phosphate [cytosol] + Phosphatidylethanolamine (dioctadec-11-enoyl, n-C18:1) [periplasm]
   Genes: WP_069414906.1 or WP_069415544.1

73. Phosphatidylglycerol transport via ABC system (n-C12:0, periplasm)
   ATP [cytosol] + H2O [cytosol] + Phosphatidylglycerol (didodecanoyl, n-C12:0) [cytosol] => ADP [cytosol] + H+ [cytosol] + Phosphate [cytosol] + Phosphatidylglycerol (didodecanoyl, n-C12:0) [periplasm]
   Genes: WP_069414906.1 or WP_069415544.1

74. Phosphatidylglycerol transport via ABC system (n-C14:0, periplasm)
   ATP [cytosol] + H2O [cytosol] + Phosphatidylglycerol (ditetradecanoyl, n-C14:0) [cytosol] => ADP [cytosol] + H+ [cytosol] + Phosphate [cytosol] + Phosphatidylglycerol (ditetradecanoyl, n-C14:0) [periplasm]
   Genes: WP_069414906.1 or WP_069415544.1

75. Phosphatidylglycerol transport via ABC system (n-C14:1, periplasm)
   ATP [cytosol] + H2O [cytosol] + Phosphatidylglycerol (ditetradec-7-enoyl, n-C14:1) [cytosol] => ADP [cytosol] + H+ [cytosol] + Phosphate [cytosol] + Phosphatidylglycerol (ditetradec-7-enoyl, n-C14:1) [periplasm]
   Genes: WP_069414906.1 or WP_069415544.1

76. Phosphatidylglycerol transport via ABC system (n-C16:0, periplasm)
   ATP [cytosol] + H2O [cytosol] + Phosphatidylglycerol (dihexadecanoyl, n-C16:0) [cytosol] => ADP [cytosol] + H+ [cytosol] + Phosphate [cytosol] + Phosphatidylglycerol (dihexadecanoyl, n-C16:0) [periplasm]
   Genes: WP_069414906.1 or WP_069415544.1

77. Phosphatidylglycerol transport via ABC system (n-C16:1, periplasm)
   ATP [cytosol] + H2O [cytosol] + Phosphatidylglycerol (dihexadec-9-enoyl, n-C16:1) [cytosol] => ADP [cytosol] + H+ [cytosol] + Phosphate [cytosol] + Phosphatidylglycerol (dihexadec-9-enoyl, n-C16:1) [periplasm]
   Genes: WP_069414906.1 or WP_069415544.1

78. Phosphatidylglycerol transport via ABC system (n-C18:0, periplasm)
   ATP [cytosol] + H2O [cytosol] + Phosphatidylglycerol (dioctadecanoyl, n-C18:0) [cytosol] => ADP [cytosol] + H+ [cytosol] + Phosphate [cytosol] + Phosphatidylglycerol (dioctadecanoyl, n-C18:0) [periplasm]
   Genes: WP_069414906.1 or WP_069415544.1

79. Phosphatidylglycerol transport via ABC system (n-C18:1, periplasm)
   ATP [cytosol] + H2O [cytosol] + Phosphatidylglycerol (dioctadec-11-enoyl, n-C18:1) [cytosol] => ADP [cytosol] + H+ [cytosol] + Phosphate [cytosol] + Phosphatidylglycerol (dioctadec-11-enoyl, n-C18:1) [periplasm]
   Genes: WP_069414906.1 or WP_069415544.1

80. Protoheme transport via ABC system (periplasm), EC 3.6.3.41
   ATP [cytosol] + H2O [cytosol] + Protoheme [cytosol] => ADP [cytosol] + H+ [cytosol] + Phosphate [cytosol] + Protoheme [periplasm]

81. H+/Propionate symporter (periplasm)
   H+ [periplasm] + Propionate (n-C3:0) [periplasm] => H+ [cytosol] + Propionate (n-C3:0) [cytosol]
   Genes: WP_069414522.1

82. Na+/Propionate symporter (periplasm)
   Sodium [periplasm] + Propionate (n-C3:0) [periplasm] => Sodium [cytosol] + Propionate (n-C3:0) [cytosol]
   Genes: WP_069414522.1

83. L-proline transport via ABC system (periplasm)
   ATP [cytosol] + H2O [cytosol] + L-Proline [periplasm] => ADP [cytosol] + H+ [cytosol] + Phosphate [cytosol] + L-Proline [cytosol]
   Genes: WP_069413416.1 and WP_069413417.1 and WP_069413418.1

84. L-proline reversible transport via proton symport (periplasm)
   H+ [periplasm] + L-Proline [periplasm] <=> H+ [cytosol] + L-Proline [cytosol]
   Genes: WP_069411544.1 or WP_069416649.1

85. L-Prolinylglycine (Pro-Gly) transport via ABC system (periplasm)
   ATP [cytosol] + H2O [cytosol] + L-Prolinylglycine [periplasm] => ADP [cytosol] + H+ [cytosol] + Phosphate [cytosol] + L-Prolinylglycine [cytosol]
   Genes: WP_069412855.1 and WP_069412856.1 and WP_069413030.1 and WP_069416291.1 and WP_069416292.1

86. Putrescine transport in via proton symport
   H+ [periplasm] + Putrescine [periplasm] => H+ [cytosol] + Putrescine [cytosol]
   Genes: WP_069411909.1

87. Pyruvate reversible transport via proton symport (periplasm)
   H+ [periplasm] + Pyruvate [periplasm] <=> H+ [cytosol] + Pyruvate [cytosol]
   Genes: WP_069414522.1

88. Pyruvate transport via sodium symport
   Sodium [periplasm] + Pyruvate [periplasm] => Sodium [cytosol] + Pyruvate [cytosol]
   Genes: WP_069414522.1

89. D-ribose transport via ABC system (periplasm), EC 3.6.3.17
   ATP [cytosol] + H2O [cytosol] + D-Ribose [periplasm] => ADP [cytosol] + H+ [cytosol] + Phosphate [cytosol] + D-Ribose [cytosol]
   Genes: WP_069413451.1

90. Salmochelin S4 transport via ABC system periplasm
   ATP [cytosol] + H2O [cytosol] + Salmochelin-S4 [cytosol] => ADP [cytosol] + H+ [cytosol] + Phosphate [cytosol] + Salmochelin-S4 [periplasm]
   Genes: WP_069415546.1

91. Shikimate transport in via proton symport (periplasm)
   H+ [periplasm] + Shikimate [periplasm] => H+ [cytosol] + Shikimate [cytosol]
   Genes: WP_069413485.1 or WP_069413972.1 or WP_069416552.1

92. L-threonine efflux transport via proton antiport (periplasm)
   L-Threonine [cytosol] + H+ [periplasm] => H+ [cytosol] + L-Threonine [periplasm]
   Genes: WP_084294011.1

93. UHBZ1t LPAREN pp RPAREN
   H+ [periplasm] + 4-Hydroxybenzoate [periplasm] <=> 4-Hydroxybenzoate [cytosol] + H+ [cytosol]
   Genes: WP_069413572.1

94. Uracil transport in via proton symport (periplasm)
   H+ [periplasm] + Uracil [periplasm] => H+ [cytosol] + Uracil [cytosol]
   Genes: WP_069414943.1

95. Vanillateproton symport transport
   H+ [periplasm] + Vanillate [periplasm] <=> H+ [cytosol] + Vanillate [cytosol]

96. 4-aminobutyrate transport in via proton symport (periplasm)
   4-Aminobutanoate [periplasm] + H+ [periplasm] => 4-Aminobutanoate [cytosol] + H+ [cytosol]
   Genes: WP_069411544.1

97. 4-aminobutyrate/glutamate antiport (periplasm)
   4-Aminobutanoate [cytosol] + L-Glutamate [periplasm] <=> L-Glutamate [cytosol] + 4-Aminobutanoate [periplasm]

98. L-arginine transport via ABC system (periplasm), EC 3.6.3.21
   ATP [cytosol] + H2O [cytosol] + L-Arginine [periplasm] => ADP [cytosol] + L-Arginine [cytosol] + H+ [cytosol] + Phosphate [cytosol]
   Genes: WP_069412264.1 and WP_069414173.1

99. Arginine/ornithine antiporter (periplasm)
   Ornithine [cytosol] + L-Arginine [periplasm] <=> L-Arginine [cytosol] + Ornithine [periplasm]
   Genes: WP_069413148.1

100. L-arginine transport out via proton antiport (cytoplasm to periplasm)
   L-Arginine [cytosol] + H+ [periplasm] => H+ [cytosol] + L-Arginine [periplasm]
   Genes: WP_069412621.1

101. Arsenate reversible transport via symport (periplasm)
   H+ [periplasm] + Arsenate [periplasm] <=> Arsenate [cytosol] + H+ [cytosol]

102. Arsenate transporter via sodium antiport (periplasm)
   Arsenate [cytosol] + Sodium [periplasm] => Sodium [cytosol] + Arsenate [periplasm]
   Genes: WP_069415670.1

103. D-arabinose transport via proton symport (periplasm)
   H+ [periplasm] + D Arabinose [periplasm] => H+ [cytosol] + D Arabinose [cytosol]

104. D-arabinose transport via proton antiport (periplasm)
   H+ [periplasm] + D Arabinose [cytosol] => H+ [cytosol] + D Arabinose [periplasm]
   Genes: WP_069411558.1

105. Glutathione export via ABC system (cytoplasm to periplasm)
   ATP [cytosol] + Reduced glutathione [cytosol] + H2O [cytosol] => ADP [cytosol] + H+ [cytosol] + Phosphate [cytosol] + Reduced glutathione [periplasm]
   Genes: WP_069414906.1

106. Reduced glutathione via ABC system (periplasm)
   ATP [cytosol] + H2O [cytosol] + Reduced glutathione [periplasm] => ADP [cytosol] + Reduced glutathione [cytosol] + H+ [cytosol] + Phosphate [cytosol]
   Genes: (WP_069412855.1 and WP_069412856.1 and WP_069412857.1 and WP_069413030.1) or (WP_069412855.1 and WP_069412856.1 and WP_069413030.1 and WP_069414792.1)

107. L-lysine transport via ABC system (periplasm), EC 3.6.3.21
   ATP [cytosol] + H2O [cytosol] + L-Lysine [periplasm] => ADP [cytosol] + H+ [cytosol] + L-Lysine [cytosol] + Phosphate [cytosol]
   Genes: WP_069412264.1 and WP_069414173.1

108. L-lysine transport out via proton antiport (cytoplasm to periplasm)
   L-Lysine [cytosol] + H+ [periplasm] => H+ [cytosol] + L-Lysine [periplasm]
   Genes: WP_069412621.1